Citric Acid Cycle in Bacillus soli NBRC 102451
Subsystem of EMBL GEMs Bacillus soli NBRC 102451, a genome-scale metabolic model of Bacillus soli NBRC 102451. It holds 10 reactions and 18 genes.
The model file names no subsystems; reactions are grouped by the subsystem or pathway that their identifiers have in BiGG, VMH, KEGG or MetaCyc, so a group may be only a fragment of its pathway.

1. Fumarase (FUM), EC 4.2.1.2
   Fumarate + H2O <=> L-Malate  (cytosol)
   Genes: WP_066068282.1

2. Malate dehydrogenase (MDH), EC 1.1.1.37
   L-Malate + Nicotinamide adenine dinucleotide <=> H+ + Nicotinamide adenine dinucleotide - reduced + Oxaloacetate  (cytosol)
   Genes: WP_066063559.1

3. Citrate synthase (CS), EC 2.3.3.3
   Acetyl-CoA + H2O + Oxaloacetate => Citrate + Coenzyme A + H+  (cytosol)
   Genes: WP_066063556.1 or WP_084375129.1

4. Aconitase (ACONT), EC 4.2.1.3
   Citrate <=> Isocitrate  (cytosol)
   Genes: WP_066062661.1

5. Isocitrate dehydrogenase (NADP) (ICDHyr), EC 1.1.1.42
   Isocitrate + Nicotinamide adenine dinucleotide phosphate <=> 2-Oxoglutarate + CO2 + Nicotinamide adenine dinucleotide phosphate - reduced  (cytosol)
   Genes: WP_066063558.1

6. 2-Oxogluterate dehydrogenase (AKGDH), EC 2.3.1.61
   2-Oxoglutarate + Coenzyme A + Nicotinamide adenine dinucleotide => CO2 + Nicotinamide adenine dinucleotide - reduced + Succinyl-CoA  (cytosol)
   Genes: WP_066061552.1 and WP_066061555.1 and WP_066066334.1

7. Succinyl-CoA synthetase (ADP-forming) (SUCOAS), EC 6.2.1.5
   ATP + Coenzyme A + Succinate <=> ADP + Phosphate + Succinyl-CoA  (cytosol)
   Genes: (WP_066066811.1 and WP_066066813.1) or (WP_066068603.1 and WP_066068606.1)

8. 2 oxoglutarate decarboxylase (OXGDC), EC 4.1.1.71
   2-Oxoglutarate + H+ => CO2 + Succinic semialdehyde  (cytosol)
   Genes: WP_066063219.1

9. Malate dehydrogenase (ubiquinone 8 as acceptor) (MDH2)
   L-Malate + Ubiquinone-8 => Oxaloacetate + Ubiquinol-8  (cytosol)
   Genes: WP_066072555.1

10. Succinate dehydrogenase (SUCD1), EC 1.3.5.1
   Flavin adenine dinucleotide reduced + Fumarate => Flavin adenine dinucleotide oxidized + Succinate  (cytosol)
   Genes: WP_066063664.1 and WP_066063667.1 and WP_066063669.1